7-cyano-7-deazaguanine biosynthesis in Caldicellulosiruptor kronotskyensis 2002

Class: Purine metabolism. Proteins placed by automatic annotation (unreviewed entries).

Member: 6-carboxytetrahydropterin synthase (EC 4.1.2.50). Genes: Calkro_2196 (E4SH09)
  7,8-dihydroneopterin 3'-triphosphate + H2O = 6-carboxy-5,6,7,8-tetrahydropterin + triphosphate + acetaldehyde + 2 H(+) [RHEA:27966]
Member: 7-carboxy-7-deazaguanine synthase (EC 4.3.99.3). Genes: queE (Calkro_2376, E4SHH2)
  6-carboxy-5,6,7,8-tetrahydropterin + H(+) = 7-carboxy-7-carbaguanine + NH4(+) [RHEA:27974]
Member: 7-cyano-7-deazaguanine synthase (EC 6.3.4.20). Genes: queC (Calkro_2381, E4SHH7)
  7-carboxy-7-carbaguanine + NH4(+) + 2 ATP = 7-cyano-7-carbaguanine + 2 AMP + 2 diphosphate + 2 H(+) [RHEA:27982]
